# Vesicle trafficking > exocytic trafficking > exocytosis regulation > regulatory protein (SCAMP)

Organism: Brachypodium distachyon
Source: MapMan bin assignment (PLAZA 5.0)

Genes assigned to this bin (8):
Bradi1g15486, LOC100821078, LOC100822005, LOC100822024, LOC100828155, LOC100831010, LOC100837686, LOC100846616

Identifier: 22.5.2.2
Parent bin: Vesicle trafficking > exocytic trafficking > exocytosis regulation
